Pathway: Valine, leucine and isoleucine biosynthesis - Leuconostoc carnosum
KEGG pathway lcn00290
Organism: Leuconostoc carnosum (Prokaryotes > Bacteria > Bacilli > Leuconostoc)
The steps and any description are KEGG's general ones. This genome's genes are matched to them by orthology.
Class: Metabolism > Amino acid metabolism

Leucine biosynthesis, 2-oxoisovalerate => 2-oxoisocaproate (module M00432, complete in this genome):
1) 3-Methyl-2-oxobutanoic acid + Acetyl-CoA => alpha-Isopropylmalate. alpha-Isopropylmalate + CoA <=> Acetyl-CoA + 3-Methyl-2-oxobutanoic acid + H2O (R01213, EC 2.3.3.13). Catalysed by 2-isopropylmalate synthase: C270_01280.
2) alpha-Isopropylmalate <=> (2R,3S)-3-Isopropylmalate. alpha-Isopropylmalate <=> 2-Isopropylmaleate + H2O (R03968, EC 4.2.1.33). Catalysed by 3-isopropylmalate/(R)-2-methylmalate dehydratase large subunit: C270_01290; 3-isopropylmalate/(R)-2-methylmalate dehydratase small subunit: C270_01295. Then: (2R,3S)-3-Isopropylmalate <=> 2-Isopropylmaleate + H2O (R04001, EC 4.2.1.33). Catalysed by 3-isopropylmalate/(R)-2-methylmalate dehydratase large subunit: C270_01290; 3-isopropylmalate/(R)-2-methylmalate dehydratase small subunit: C270_01295.
3) (2R,3S)-3-Isopropylmalate => 4-Methyl-2-oxopentanoate. (2R,3S)-3-Isopropylmalate + NAD+ <=> (2S)-2-Isopropyl-3-oxosuccinate + NADH + H+ (R04426, EC 1.1.1.85). Catalysed by 3-isopropylmalate dehydrogenase: C270_01285. Then: 4-Methyl-2-oxopentanoate + CO2 <=> (2S)-2-Isopropyl-3-oxosuccinate (R01652). Non-enzymatic.

Valine/isoleucine biosynthesis, pyruvate => valine / 2-oxobutanoate => isoleucine (module M00019, partly present):
1) Pyruvate => (S)-2-Acetolactate. (S)-2-Acetolactate + CO2 <=> 2 Pyruvate (R00226, EC 2.2.1.6). Catalysed by acetolactate synthase I/II/III large subunit: C270_01990, C270_07130.
2) (S)-2-Acetolactate <=> 3-Hydroxy-3-methyl-2-oxobutanoic acid (R05071, EC 1.1.1.86). Catalysed by ketol-acid reductoisomerase: C270_07120.
3) 3-Hydroxy-3-methyl-2-oxobutanoic acid <=> (R)-2,3-Dihydroxy-3-methylbutanoate. (R)-2,3-Dihydroxy-3-methylbutanoate + NADP+ <=> 3-Hydroxy-3-methyl-2-oxobutanoic acid + NADPH + H+ (R04440, EC 1.1.1.86). Catalysed by ketol-acid reductoisomerase: C270_07120.
  Alternative to steps 2-3: (S)-2-Acetolactate => (R)-2,3-Dihydroxy-3-methylbutanoate. (R)-2,3-Dihydroxy-3-methylbutanoate + NADP+ <=> (S)-2-Acetolactate + NADPH + H+ (R04439, EC 1.1.1.86). Catalysed by ketol-acid reductoisomerase: C270_07120.
4) (R)-2,3-Dihydroxy-3-methylbutanoate => 3-Methyl-2-oxobutanoic acid. (R)-2,3-Dihydroxy-3-methylbutanoate <=> 3-Methyl-2-oxobutanoic acid + H2O (R04441, EC 4.2.1.9). Catalysed by dihydroxy-acid dehydratase: C270_01240.
5) 3-Methyl-2-oxobutanoic acid => L-Valine. L-Valine + 2-Oxoglutarate <=> 3-Methyl-2-oxobutanoic acid + L-Glutamate (R01214, EC 2.6.1.42). Catalysed by branched-chain amino acid aminotransferase: C270_03365.
6) New starting compound: 2-Oxobutanoate => (S)-2-Aceto-2-hydroxybutanoate. Pyruvate + 2-Oxobutanoate <=> (S)-2-Aceto-2-hydroxybutanoate + CO2 (R08648, EC 2.2.1.6). Catalysed by acetolactate synthase I/II/III large subunit: C270_01990, C270_07130.
7) (S)-2-Aceto-2-hydroxybutanoate <=> (R)-3-Hydroxy-3-methyl-2-oxopentanoate (R05069, EC 1.1.1.86). Catalysed by ketol-acid reductoisomerase: C270_07120.
8) (R)-3-Hydroxy-3-methyl-2-oxopentanoate <=> (R)-2,3-Dihydroxy-3-methylpentanoate. (R)-2,3-Dihydroxy-3-methylpentanoate + NADP+ <=> (R)-3-Hydroxy-3-methyl-2-oxopentanoate + NADPH + H+ (R05068, EC 1.1.1.86). Catalysed by ketol-acid reductoisomerase: C270_07120.
9) (R)-2,3-Dihydroxy-3-methylpentanoate => (S)-3-Methyl-2-oxopentanoic acid. (R)-2,3-Dihydroxy-3-methylpentanoate <=> (S)-3-Methyl-2-oxopentanoic acid + H2O (R05070, EC 4.2.1.9). Catalysed by dihydroxy-acid dehydratase: C270_01240.
10) (S)-3-Methyl-2-oxopentanoic acid => L-Isoleucine. L-Isoleucine + 2-Oxoglutarate <=> (S)-3-Methyl-2-oxopentanoic acid + L-Glutamate (R02199, EC 2.6.1.42). Catalysed by branched-chain amino acid aminotransferase: C270_03365.

Isoleucine biosynthesis, pyruvate => 2-oxobutanoate (module M00535, partly present):
1) Pyruvate => (R)-2-Methylmalate. Reaction R07399. No gene is listed for this step.
2) (R)-2-Methylmalate => 2-Methylmaleate. (R)-2-Methylmalate <=> 2-Methylmaleate + H2O (R03896, EC 4.2.1.35). Catalysed by 3-isopropylmalate/(R)-2-methylmalate dehydratase large subunit: C270_01290; 3-isopropylmalate/(R)-2-methylmalate dehydratase small subunit: C270_01295.
3) 2-Methylmaleate => D-erythro-3-Methylmalate. 2-Methylmaleate + H2O <=> D-erythro-3-Methylmalate (R03898, EC 4.2.1.35). Catalysed by 3-isopropylmalate/(R)-2-methylmalate dehydratase large subunit: C270_01290; 3-isopropylmalate/(R)-2-methylmalate dehydratase small subunit: C270_01295.
4) D-erythro-3-Methylmalate => 2-Oxobutanoate. 2-Oxobutanoate + CO2 + NADH + H+ <=> D-erythro-3-Methylmalate + NAD+ (R00994, EC 1.1.1.85). Catalysed by 3-isopropylmalate dehydrogenase: C270_01285.

Further reactions:
  L-Threonine => 2-Oxobutanoate. L-Threonine <=> 2-Oxobutanoate + Ammonia (R00996, EC 4.3.1.19). Catalysed by threonine dehydratase: C270_07115.
  L-Leucine <=> 4-Methyl-2-oxopentanoate. L-Leucine + 2-Oxoglutarate <=> 4-Methyl-2-oxopentanoate + L-Glutamate (R01090, EC 2.6.1.42). Catalysed by branched-chain amino acid aminotransferase: C270_03365.

Modules complete in this genome:
  Leucine biosynthesis, 2-oxoisovalerate => 2-oxoisocaproate (M00432)
